A KEGG organism pathway
Organism: Kalymmatonema gypsitolerans (Prokaryotes > Bacteria > Cyanobacteriota > Kalymmatonema)
Derived from the reference map by orthology, which does not show that the pathway is active here.
Only part of this genome's gene assignments is listed here.

[Reactions]
- dTDP-glucose => dTDP-4-oxo-6-deoxy-D-glucose. dTDP-glucose <=> dTDP-4-oxo-6-deoxy-D-glucose + H2O (R06513, EC 4.2.1.46). Catalysed by dTDP-glucose 4,6-dehydratase: NIES4073_33480, NIES4073_34800.

Name of this pathway: Biosynthesis of vancomycin group antibiotics - Kalymmatonema gypsitolerans
KEGG pathway scys01055
Class: Metabolism > Metabolism of terpenoids and polyketides
